MapMan bin: Photosynthesis > photophosphorylation > photosystem I > PS-I complex > component PsaD
Species: Lonicera japonica
Database: MapMan bin assignment (PLAZA 5.0)
Identifier: 1.1.4.2.4
Parent bin: Photosynthesis > photophosphorylation > photosystem I > PS-I complex

Genes assigned to this bin (1):
- Lj6P600T27
